Solute transport > carrier-mediated transport > BART superfamily > AEC family
Lonicera japonica, MapMan bin assignment (PLAZA 5.0)

Identifier: 24.2.5.2
Parent bin: Solute transport > carrier-mediated transport > BART superfamily
Child terms with annotated genes: Solute transport > carrier-mediated transport > BART superfamily > AEC family > auxin efflux transporter (PIN) (11); Solute transport > carrier-mediated transport > BART superfamily > AEC family > auxin transporter (PILS) (8)

Solute transport > carrier-mediated transport > BART superfamily > AEC family > auxin efflux transporter (PIN) (11):
Lj1A1088T17, Lj1A583G10, Lj2A553T25, Lj3C872T7, Lj5A158T72, Lj6C746G2, Lj7A364T77, Lj9A420G40, Lju41A27T63, Lju41C27T0, Lju50A34T37

Solute transport > carrier-mediated transport > BART superfamily > AEC family > auxin transporter (PILS) (8):
- Lj4A238T81
- Lj4P179T23
- Lj2A501T57
- Lj4C245G2
- Lj2P436T23
- Lj4C3T18
- Lj4A812T70
- Lj2A55G23
